Enzyme: Map2k4
Organism: Rattus norvegicus (translated from human by orthology)
Modification: phosphorylation

Substrates and sites (the sources may list a subunit or partner of the modifying enzyme):
1. Map2k4: Thr259 [HPRD, KEA, PhosphoSite, SIGNOR, phosphoELM; PMID 9162092, 11053428, 15911620, 16000309]
2. Mapk10: Thr221 [HPRD, KEA, NCI-PID, PhosphoNetworks, PhosphoSite, Reactome, SIGNOR, phosphoELM; PMID 10715136, 19651622, 15911620, 10748139, 11389443, 11489946, 11847100, 12133933, 12354380, 14523011, 16076903, 17143273, 17761173]; Tyr223 [HPRD, KEA, NCI-PID, PhosphoNetworks, PhosphoSite, Reactome, SIGNOR, dbPTM, phosphoELM; PMID 10715136, 19651622, 15911620, 10748139, 11389443, 11489946, 11847100, 12133933, 12354380, 14523011, 16076903, 17143273, 18083107]
3. Mapk12: Tyr185 [HPRD, KEA, PhosphoNetworks, PhosphoSite, phosphoELM; PMID 11062067, 19413330]
4. Mapk13: Tyr182 [SIGNOR; PMID 10066767]
5. Mapk14: Thr180 [HPRD, NCI-PID, PhosphoSite, SIGNOR, phosphoELM; PMID 7535770, 7693711, 7839144, 7914033, 7997261]; Tyr182 [HPRD, NCI-PID, PhosphoSite, phosphoELM; PMID 7693711, 7839144, 7914033, 7997261]
6. Mapk8: Thr183 [HPRD, NCI-PID, PhosphoNetworks, PhosphoSite, SIGNOR, phosphoELM; PMID 10385525, 10499589, 10521444, 10748139, 10791986, 10958661, 10962008, 11099046, 11389443, 11489946, 11847100, 12133933, 12354380, 12709432, 12917261, 14523011, 15068801, 16076903, 16282370, 16440308, 17143273, 7600581, 7600582, 7652575, 7992057, 8702918, 8805275, 8910292, 9108083, 9305638, 9448004, 9487126, 9724739, 9733714, 9860979, 9891069]; Tyr185 [HPRD, KEA, NCI-PID, PhosphoNetworks, PhosphoSite, SIGNOR, dbPTM, phosphoELM; PMID 16153436, 18669648, 11062067, 15755722, 15911620, 17192257, 7839144, 9312068, 95141073, 10385525, 10499589, 10521444, 10748139, 10791986, 10958661, 10962008, 11099046, 11389443, 11489946, 11847100, 12133933, 12354380, 12709432, 12917261, 14523011, 15068801, 16076903, 16282370, 16440308, 17143273, 7600581, 7600582, 7652575, 7992057, 8702918, 8805275, 8910292, 9108083, 9305638, 9448004, 9487126, 9724739, 9733714, 9860979, 9891069, 18083107, 19369195, 19534553, 19690332]
7. Mapk9: Thr183 [NCI-PID, PhosphoNetworks, PhosphoSite, Reactome, SIGNOR; PMID 10385525, 10499589, 10748139, 10791986, 11099046, 11389443, 11489946, 11847100, 12133933, 12354380, 14523011, 16076903, 17143273, 17761173, 7600581, 7600582, 7992057, 9305638, 9448004, 9733714, 9860979]; Tyr185 [HPRD, KEA, NCI-PID, PhosphoNetworks, PhosphoSite, REACH, Reactome, SIGNOR, Sparser, dbPTM, phosphoELM; PMID 11062067, 15755722, 16153436, 17192257, 10385525, 10499589, 10748139, 10791986, 11099046, 11389443, 11489946, 11847100, 12133933, 12354380, 14523011, 15911620, 15998799, 16076903, 17143273, 22730327, 7600581, 7600582, 7992057, 9305638, 9448004, 9733714, 9860979, 18083107, 19369195, 19534553]